# Cell cycle organisation > DNA replication > maturation

Organism: Tarenaya hassleriana
Source: MapMan bin assignment (PLAZA 5.0)

Cell cycle organisation > DNA replication > maturation > ribonuclease H2 complex (3):
THA.LOC104811993, THA.LOC104824253, THA.LOC104824207

Cell cycle organisation > DNA replication > maturation > flap structure-specific endonuclease (FEN1) (1):
- THA.LOC104818763

Cell cycle organisation > DNA replication > maturation > DNA ligase (LIG1) (1):
- THA.LOC104800577

Cell cycle organisation > DNA replication > maturation > auxiliary factor (JHS1/DNA2) (1):
THA.LOC104808236

Identifier: 13.2.4
Parent bin: Cell cycle organisation > DNA replication
Child terms with annotated genes: Cell cycle organisation > DNA replication > maturation > ribonuclease H2 complex (3); Cell cycle organisation > DNA replication > maturation > flap structure-specific endonuclease (FEN1) (1); Cell cycle organisation > DNA replication > maturation > DNA ligase (LIG1) (1); Cell cycle organisation > DNA replication > maturation > auxiliary factor (JHS1/DNA2) (1)
